1-deoxy-D-xylulose 5-phosphate biosynthesis in Cellulophaga algicola DSM 14237

Class: Metabolic intermediate biosynthesis. Proteins placed by automatic annotation (unreviewed entries).

Sub-pathway: 1-deoxy-D-xylulose 5-phosphate from D-glyceraldehyde 3-phosphate and pyruvate
Step 1 of 1: 1-deoxy-D-xylulose-5-phosphate synthase (EC 2.2.1.7). Genes: dxs (Celal_1759, E6XCS1)
  D-glyceraldehyde 3-phosphate + pyruvate + H(+) = 1-deoxy-D-xylulose 5-phosphate + CO2 [RHEA:12605]
